Organism: Rahnella woolbedingensis. Proteins placed by automatic annotation (unreviewed entries).

Member: cellulose synthase (UDP-forming) (EC 2.4.1.12). Genes: D6C13_11850 (A0A419N8W0), bcsA (D6C13_11075, A0A419N920)
  [(1->4)-beta-D-glucosyl](n) + UDP-alpha-D-glucose = [(1->4)-beta-D-glucosyl](n+1) + UDP + H(+) [RHEA:19929]
Other members. Genes: bcsB (D6C13_11845, A0A419N8M6), D6C13_11065 (A0A419N935), D6C13_11840 (A0A419N994), bcsB (D6C13_11070, A0A419N9A6)

Pathway: bacterial cellulose biosynthesis (glycan metabolism) in Rahnella woolbedingensis.
